Clusters of the STRING functional association network
Organism: Microstroma glucosiphilum
Each line gives the genes, then the name.

BCV69DRAFT_253873, BCV69DRAFT_285314, BCV69DRAFT_285105, BCV69DRAFT_252397, BCV69DRAFT_237976, BCV69DRAFT_285756, BCV69DRAFT_285272, MMM1, BCV69DRAFT_285321, BCV69DRAFT_284284, BCV69DRAFT_74864, BCV69DRAFT_284230, BCV69DRAFT_26937, BCV69DRAFT_313429, MDM10, BCV69DRAFT_283920, BCV69DRAFT_250522, BCV69DRAFT_290637, BCV69DRAFT_299065, BCV69DRAFT_249267, BCV69DRAFT_312631, BCV69DRAFT_288487, BCV69DRAFT_313027, BCV69DRAFT_308192, BCV69DRAFT_282066, BCV69DRAFT_251528, BCV69DRAFT_283000, BCV69DRAFT_293278, BCV69DRAFT_298074, BCV69DRAFT_268609, BCV69DRAFT_256692, BCV69DRAFT_248092, BCV69DRAFT_282281, BCV69DRAFT_299904, BCV69DRAFT_298644, BCV69DRAFT_281649, BCV69DRAFT_281750, MDM12, BCV69DRAFT_310449, BCV69DRAFT_280566, BCV69DRAFT_280657, BCV69DRAFT_297144, BCV69DRAFT_112898, BCV69DRAFT_245829, BCV69DRAFT_243467, BCV69DRAFT_296395, BCV69DRAFT_281117, BCV69DRAFT_15117, BCV69DRAFT_289028, BCV69DRAFT_245333, BCV69DRAFT_296143, BCV69DRAFT_288964, BCV69DRAFT_280163, BCV69DRAFT_7016 -> Mixed, incl. Clathrin binding, and Retromer complex
BCV69DRAFT_253873, BCV69DRAFT_285105, BCV69DRAFT_252397, BCV69DRAFT_237976, BCV69DRAFT_285756, BCV69DRAFT_285272, MMM1, BCV69DRAFT_285321, BCV69DRAFT_284284, BCV69DRAFT_74864, BCV69DRAFT_284230, BCV69DRAFT_313429, MDM10, BCV69DRAFT_283920, BCV69DRAFT_250522, BCV69DRAFT_290637, BCV69DRAFT_299065, BCV69DRAFT_249267, BCV69DRAFT_312631, BCV69DRAFT_288487, BCV69DRAFT_283000, BCV69DRAFT_293278, BCV69DRAFT_268609, BCV69DRAFT_256692, BCV69DRAFT_248092, BCV69DRAFT_299904, BCV69DRAFT_298644, BCV69DRAFT_281649, BCV69DRAFT_281750, MDM12, BCV69DRAFT_310449, BCV69DRAFT_280566, BCV69DRAFT_280657, BCV69DRAFT_297144, BCV69DRAFT_112898, BCV69DRAFT_243467, BCV69DRAFT_296395, BCV69DRAFT_281117, BCV69DRAFT_15117, BCV69DRAFT_296143, BCV69DRAFT_288964, BCV69DRAFT_280163, BCV69DRAFT_7016 -> Mixed, incl. Clathrin binding, and Outer membrane
BCV69DRAFT_253873, BCV69DRAFT_285105, BCV69DRAFT_252397, BCV69DRAFT_285756, BCV69DRAFT_285272, BCV69DRAFT_285321, BCV69DRAFT_284284, BCV69DRAFT_74864, BCV69DRAFT_284230, BCV69DRAFT_283920, BCV69DRAFT_290637, BCV69DRAFT_299065, BCV69DRAFT_312631, BCV69DRAFT_288487, BCV69DRAFT_283000, BCV69DRAFT_268609, BCV69DRAFT_248092, BCV69DRAFT_299904, BCV69DRAFT_298644, BCV69DRAFT_281750, BCV69DRAFT_310449, BCV69DRAFT_280566, BCV69DRAFT_297144, BCV69DRAFT_112898, BCV69DRAFT_243467, BCV69DRAFT_281117, BCV69DRAFT_15117, BCV69DRAFT_7016 -> Clathrin binding, and AP-3 adaptor complex
BCV69DRAFT_285105, BCV69DRAFT_285756, BCV69DRAFT_285272, BCV69DRAFT_285321, BCV69DRAFT_284284, BCV69DRAFT_74864, BCV69DRAFT_284230, BCV69DRAFT_283920, BCV69DRAFT_290637, BCV69DRAFT_299065, BCV69DRAFT_312631, BCV69DRAFT_288487, BCV69DRAFT_268609, BCV69DRAFT_298644, BCV69DRAFT_281750, BCV69DRAFT_310449, BCV69DRAFT_280566, BCV69DRAFT_297144, BCV69DRAFT_112898, BCV69DRAFT_281117, BCV69DRAFT_15117, BCV69DRAFT_7016 -> Clathrin binding, and AP-3 adaptor complex
BCV69DRAFT_285756, BCV69DRAFT_285272, BCV69DRAFT_74864, BCV69DRAFT_284230, BCV69DRAFT_299065, BCV69DRAFT_288487, BCV69DRAFT_268609, BCV69DRAFT_298644, BCV69DRAFT_281750, BCV69DRAFT_310449, BCV69DRAFT_281117, BCV69DRAFT_7016 -> Clathrin binding
BCV69DRAFT_285272, BCV69DRAFT_284230, BCV69DRAFT_299065, BCV69DRAFT_288487, BCV69DRAFT_310449, BCV69DRAFT_7016 -> Epsin N-terminal homology (ENTH) domain, and Coated pit
BCV69DRAFT_285105, BCV69DRAFT_285321, BCV69DRAFT_284284, BCV69DRAFT_283920, BCV69DRAFT_290637, BCV69DRAFT_312631 -> AP-1 adaptor complex, and Vesicle uncoating
BCV69DRAFT_237976, MMM1, BCV69DRAFT_313429, MDM10, BCV69DRAFT_249267, BCV69DRAFT_293278, BCV69DRAFT_256692, MDM12, BCV69DRAFT_280657, BCV69DRAFT_296395, BCV69DRAFT_296143, BCV69DRAFT_288964 -> ERMES complex, and Dynamin, N-terminal
BCV69DRAFT_293278, BCV69DRAFT_256692, BCV69DRAFT_280657, BCV69DRAFT_296395, BCV69DRAFT_296143 -> Dynamin stalk domain, and Mitochondrial fission
BCV69DRAFT_285314, BCV69DRAFT_26937, BCV69DRAFT_313027, BCV69DRAFT_308192, BCV69DRAFT_282066, BCV69DRAFT_251528, BCV69DRAFT_298074, BCV69DRAFT_282281, BCV69DRAFT_245829, BCV69DRAFT_289028, BCV69DRAFT_245333 -> Retromer complex, and Regulation of autophagosome assembly
BCV69DRAFT_285314, BCV69DRAFT_308192, BCV69DRAFT_251528, BCV69DRAFT_282281, BCV69DRAFT_245829, BCV69DRAFT_289028 -> Retromer complex
BCV69DRAFT_288611, BCV69DRAFT_285380, BCV69DRAFT_285086, BCV69DRAFT_300583, BCV69DRAFT_300006, BCV69DRAFT_284311, BCV69DRAFT_260861, BCV69DRAFT_283306, BCV69DRAFT_284920, BCV69DRAFT_293592, BCV69DRAFT_249117, BCV69DRAFT_246098, BCV69DRAFT_280226, BCV69DRAFT_281233, BCV69DRAFT_236692, BCV69DRAFT_309414, BCV69DRAFT_234199, BCV69DRAFT_255284, BCV69DRAFT_280033, BCV69DRAFT_265781 -> PI Metabolism
BCV69DRAFT_288611, BCV69DRAFT_285086, BCV69DRAFT_284920, BCV69DRAFT_249117, BCV69DRAFT_246098, BCV69DRAFT_280226, BCV69DRAFT_281233, BCV69DRAFT_236692, BCV69DRAFT_309414, BCV69DRAFT_255284, BCV69DRAFT_280033 -> Phosphatidylinositol-mediated signaling, and Synthesis of PIPs at the plasma membrane
BCV69DRAFT_280226, BCV69DRAFT_281233, BCV69DRAFT_236692, BCV69DRAFT_255284, BCV69DRAFT_280033 -> Synthesis of PIPs at the ER membrane, and SAC domain
BCV69DRAFT_300583, BCV69DRAFT_300006, BCV69DRAFT_284311, BCV69DRAFT_260861, BCV69DRAFT_293592 -> PAS complex
BCV69DRAFT_285617, BCV69DRAFT_250234, BCV69DRAFT_145774, BCV69DRAFT_23373, BCV69DRAFT_292157 -> Mixed, incl. Icosanoid metabolic process, and O-acyltransferase WSD1-like
BCV69DRAFT_262660, BCV69DRAFT_272700, BCV69DRAFT_211955, BCV69DRAFT_312490, BCV69DRAFT_281683 -> Sec7 domain, and Exopolyphosphatase activity
BCV69DRAFT_304880, BCV69DRAFT_252913, BCV69DRAFT_301483, BCV69DRAFT_315255, BCV69DRAFT_69700, BCV69DRAFT_65002, BCV69DRAFT_284613, BCV69DRAFT_251465, BCV69DRAFT_278542, BCV69DRAFT_278295, BCV69DRAFT_68517, BCV69DRAFT_283983, BCV69DRAFT_285364, BCV69DRAFT_299499, BCV69DRAFT_283333, BCV69DRAFT_269754, BCV69DRAFT_312929, BCV69DRAFT_282046, BCV69DRAFT_314058, BCV69DRAFT_173076, BCV69DRAFT_281104, BCV69DRAFT_281790, BCV69DRAFT_173974, BCV69DRAFT_92725, BCV69DRAFT_280389, BCV69DRAFT_297084, BCV69DRAFT_113910, BCV69DRAFT_1386, BCV69DRAFT_279628, BCV69DRAFT_280992, BCV69DRAFT_281706, BCV69DRAFT_275319, BCV69DRAFT_296311, BCV69DRAFT_21653 -> Mixed, incl. NodB homology domain, and Sterol homeostasis
BCV69DRAFT_301478, BCV69DRAFT_284682, BCV69DRAFT_283547, BCV69DRAFT_280390, BCV69DRAFT_92425 -> Glycosyl hydrolase catalytic core, and Six-hairpin glycosidase superfamily
BCV69DRAFT_301483, BCV69DRAFT_315255, BCV69DRAFT_69700, BCV69DRAFT_284613, BCV69DRAFT_251465, BCV69DRAFT_278542, BCV69DRAFT_278295, BCV69DRAFT_68517, BCV69DRAFT_283983, BCV69DRAFT_285364, BCV69DRAFT_299499, BCV69DRAFT_283333, BCV69DRAFT_269754, BCV69DRAFT_282046, BCV69DRAFT_314058, BCV69DRAFT_173076, BCV69DRAFT_281104, BCV69DRAFT_281790, BCV69DRAFT_173974, BCV69DRAFT_280389, BCV69DRAFT_297084, BCV69DRAFT_113910, BCV69DRAFT_1386, BCV69DRAFT_279628, BCV69DRAFT_280992, BCV69DRAFT_281706, BCV69DRAFT_275319, BCV69DRAFT_296311, BCV69DRAFT_21653 -> Mixed, incl. NodB homology domain, and Sterol homeostasis
BCV69DRAFT_285714, BCV69DRAFT_253182, BCV69DRAFT_250378, BCV69DRAFT_250349, BCV69DRAFT_283522, BCV69DRAFT_232331, BCV69DRAFT_174673, BCV69DRAFT_248143, BCV69DRAFT_282449, BCV69DRAFT_268148, BCV69DRAFT_257990, BCV69DRAFT_311637, BCV69DRAFT_311150, BCV69DRAFT_298162, BCV69DRAFT_298662, BCV69DRAFT_281519, BCV69DRAFT_289847, BCV69DRAFT_99593, BCV69DRAFT_312764, BCV69DRAFT_280290, BCV69DRAFT_297132, BCV69DRAFT_279589, BCV69DRAFT_279653, BCV69DRAFT_310045 -> Multivesicular body sorting pathway, and Endosomal Sorting Complex Required For Transport (ESCRT)
BCV69DRAFT_285714, BCV69DRAFT_253182, BCV69DRAFT_250378, BCV69DRAFT_250349, BCV69DRAFT_232331, BCV69DRAFT_174673, BCV69DRAFT_248143, BCV69DRAFT_282449, BCV69DRAFT_268148, BCV69DRAFT_257990, BCV69DRAFT_298162, BCV69DRAFT_281519, BCV69DRAFT_289847, BCV69DRAFT_99593, BCV69DRAFT_280290, BCV69DRAFT_297132, BCV69DRAFT_279589, BCV69DRAFT_310045 -> Multivesicular body sorting pathway
BCV69DRAFT_285714, BCV69DRAFT_253182, BCV69DRAFT_250378, BCV69DRAFT_174673, BCV69DRAFT_248143, BCV69DRAFT_282449, BCV69DRAFT_268148, BCV69DRAFT_257990, BCV69DRAFT_99593, BCV69DRAFT_280290, BCV69DRAFT_297132, BCV69DRAFT_279589 -> Multivesicular body, and BRO1 domain
BCV69DRAFT_253182, BCV69DRAFT_248143, BCV69DRAFT_282449, BCV69DRAFT_268148, BCV69DRAFT_257990, BCV69DRAFT_99593, BCV69DRAFT_297132 -> Multivesicular body, and MIT domain superfamily
BCV69DRAFT_301483, BCV69DRAFT_315255, BCV69DRAFT_69700, BCV69DRAFT_284613, BCV69DRAFT_251465, BCV69DRAFT_278295, BCV69DRAFT_68517, BCV69DRAFT_283983, BCV69DRAFT_285364, BCV69DRAFT_299499, BCV69DRAFT_269754, BCV69DRAFT_282046, BCV69DRAFT_314058, BCV69DRAFT_173076, BCV69DRAFT_281790, BCV69DRAFT_173974, BCV69DRAFT_280389, BCV69DRAFT_297084, BCV69DRAFT_113910, BCV69DRAFT_279628, BCV69DRAFT_280992, BCV69DRAFT_281706, BCV69DRAFT_275319, BCV69DRAFT_21653 -> Mixed, incl. NodB homology domain, and Sterol homeostasis
BCV69DRAFT_250349, BCV69DRAFT_232331, BCV69DRAFT_298162, BCV69DRAFT_281519, BCV69DRAFT_289847, BCV69DRAFT_310045 -> ESCRT II complex, and ESCRT assembly domain
BCV69DRAFT_301483, BCV69DRAFT_315255, BCV69DRAFT_69700, BCV69DRAFT_284613, BCV69DRAFT_251465, BCV69DRAFT_278295, BCV69DRAFT_68517, BCV69DRAFT_285364, BCV69DRAFT_299499, BCV69DRAFT_282046, BCV69DRAFT_314058, BCV69DRAFT_173076, BCV69DRAFT_173974, BCV69DRAFT_280389, BCV69DRAFT_113910, BCV69DRAFT_279628, BCV69DRAFT_280992, BCV69DRAFT_281706, BCV69DRAFT_21653 -> Mixed, incl. NodB homology domain, and Sterol homeostasis
BCV69DRAFT_285562, BCV69DRAFT_285164, BCV69DRAFT_284659, BCV69DRAFT_284896, BCV69DRAFT_294769, BCV69DRAFT_284196, BCV69DRAFT_284465, BCV69DRAFT_35361, BCV69DRAFT_299748, BCV69DRAFT_29996, BCV69DRAFT_283894, BCV69DRAFT_312661, BCV69DRAFT_283542, BCV69DRAFT_283462, BCV69DRAFT_62635, BCV69DRAFT_282173, BCV69DRAFT_297943, BCV69DRAFT_307923, BCV69DRAFT_246988, BCV69DRAFT_281884, BCV69DRAFT_281292, BCV69DRAFT_281412, BCV69DRAFT_286679, BCV69DRAFT_311330, BCV69DRAFT_281908, BCV69DRAFT_97566, BCV69DRAFT_234967, BCV69DRAFT_290158, BCV69DRAFT_110131, BCV69DRAFT_246426, BCV69DRAFT_92153, BCV69DRAFT_280373, BCV69DRAFT_246252, BCV69DRAFT_280096, BCV69DRAFT_265127 -> Autophagy - other, and Organic cation transport
BCV69DRAFT_285562, BCV69DRAFT_284659, BCV69DRAFT_294769, BCV69DRAFT_284196, BCV69DRAFT_284465, BCV69DRAFT_35361, BCV69DRAFT_29996, BCV69DRAFT_283894, BCV69DRAFT_312661, BCV69DRAFT_283462, BCV69DRAFT_62635, BCV69DRAFT_282173, BCV69DRAFT_297943, BCV69DRAFT_307923, BCV69DRAFT_246988, BCV69DRAFT_281884, BCV69DRAFT_281292, BCV69DRAFT_281412, BCV69DRAFT_286679, BCV69DRAFT_311330, BCV69DRAFT_281908, BCV69DRAFT_97566, BCV69DRAFT_234967, BCV69DRAFT_290158, BCV69DRAFT_110131, BCV69DRAFT_246426, BCV69DRAFT_246252, BCV69DRAFT_280096 -> Autophagy - other, and Organic cation transport
BCV69DRAFT_285562, BCV69DRAFT_284659, BCV69DRAFT_294769, BCV69DRAFT_284196, BCV69DRAFT_35361, BCV69DRAFT_29996, BCV69DRAFT_283894, BCV69DRAFT_312661, BCV69DRAFT_283462, BCV69DRAFT_62635, BCV69DRAFT_282173, BCV69DRAFT_297943, BCV69DRAFT_281884, BCV69DRAFT_281292, BCV69DRAFT_281412, BCV69DRAFT_311330, BCV69DRAFT_290158, BCV69DRAFT_110131, BCV69DRAFT_246252, BCV69DRAFT_280096 -> Autophagy - other
BCV69DRAFT_285562, BCV69DRAFT_284659, BCV69DRAFT_284196, BCV69DRAFT_35361, BCV69DRAFT_283894, BCV69DRAFT_312661, BCV69DRAFT_283462, BCV69DRAFT_62635, BCV69DRAFT_282173, BCV69DRAFT_297943, BCV69DRAFT_281412, BCV69DRAFT_311330, BCV69DRAFT_290158, BCV69DRAFT_110131, BCV69DRAFT_280096 -> Autophagy - other
BCV69DRAFT_285562, BCV69DRAFT_284659, BCV69DRAFT_284196, BCV69DRAFT_297943, BCV69DRAFT_281412, BCV69DRAFT_290158 -> Autophagy
BCV69DRAFT_69700, BCV69DRAFT_284613, BCV69DRAFT_251465, BCV69DRAFT_278295, BCV69DRAFT_285364, BCV69DRAFT_299499, BCV69DRAFT_282046, BCV69DRAFT_173974, BCV69DRAFT_280389, BCV69DRAFT_113910, BCV69DRAFT_279628, BCV69DRAFT_281706, BCV69DRAFT_21653 -> Mixed, incl. NodB homology domain, and D-serine metabolic process
BCV69DRAFT_35361, BCV69DRAFT_283894, BCV69DRAFT_312661, BCV69DRAFT_62635, BCV69DRAFT_311330, BCV69DRAFT_110131, BCV69DRAFT_280096 -> Phagophore assembly site
BCV69DRAFT_69700, BCV69DRAFT_251465, BCV69DRAFT_285364, BCV69DRAFT_280389, BCV69DRAFT_113910 -> Mixed, incl. Peroxin domain, and Endopeptidase inhibitor activity
BCV69DRAFT_307923, BCV69DRAFT_246988, BCV69DRAFT_97566, BCV69DRAFT_234967, BCV69DRAFT_246426 -> 2OG-Fe(II) oxygenase superfamily, and Vesicle transport protein SFT2
BCV69DRAFT_285164, BCV69DRAFT_299748, BCV69DRAFT_283542, BCV69DRAFT_92153, BCV69DRAFT_265127 -> Mixed, incl. Nervous system process, and Utilization of Ketone Bodies
BCV69DRAFT_285390, BCV69DRAFT_252881, BCV69DRAFT_252705, BCV69DRAFT_284773, BCV69DRAFT_273766, BCV69DRAFT_251963, BCV69DRAFT_285203, BCV69DRAFT_288520, BCV69DRAFT_262225, BCV69DRAFT_284468, BCV69DRAFT_272086, BCV69DRAFT_284747, BCV69DRAFT_290923, BCV69DRAFT_291013, BCV69DRAFT_36229, BCV69DRAFT_260801, BCV69DRAFT_283796, BCV69DRAFT_283870, BCV69DRAFT_287936, BCV69DRAFT_274387, BCV69DRAFT_285439, BCV69DRAFT_283341, BCV69DRAFT_283902, BCV69DRAFT_312589, BCV69DRAFT_282865, BCV69DRAFT_283904, BCV69DRAFT_287269, BCV69DRAFT_180884, BCV69DRAFT_248914, BCV69DRAFT_166787, BCV69DRAFT_248954, BCV69DRAFT_268875, BCV69DRAFT_268178, BCV69DRAFT_282218, BCV69DRAFT_281808, BCV69DRAFT_283544, BCV69DRAFT_267635, BCV69DRAFT_268638, BCV69DRAFT_280372, BCV69DRAFT_281508, BCV69DRAFT_146537, BCV69DRAFT_246454, BCV69DRAFT_244982, BCV69DRAFT_255631, BCV69DRAFT_269981, BCV69DRAFT_280601, BCV69DRAFT_281576, BCV69DRAFT_280845, BCV69DRAFT_279522, BCV69DRAFT_275293, BCV69DRAFT_279936, BCV69DRAFT_265583, BCV69DRAFT_280973, BCV69DRAFT_17238, BCV69DRAFT_266436, BCV69DRAFT_279737, BCV69DRAFT_264697 -> Mixed, incl. Fatty acid beta-oxidation, and Protein import into peroxisome matrix
BCV69DRAFT_285390, BCV69DRAFT_252881, BCV69DRAFT_252705, BCV69DRAFT_284773, BCV69DRAFT_273766, BCV69DRAFT_285203, BCV69DRAFT_288520, BCV69DRAFT_262225, BCV69DRAFT_284468, BCV69DRAFT_272086, BCV69DRAFT_284747, BCV69DRAFT_290923, BCV69DRAFT_291013, BCV69DRAFT_36229, BCV69DRAFT_260801, BCV69DRAFT_283796, BCV69DRAFT_283870, BCV69DRAFT_287936, BCV69DRAFT_285439, BCV69DRAFT_283341, BCV69DRAFT_283902, BCV69DRAFT_312589, BCV69DRAFT_282865, BCV69DRAFT_283904, BCV69DRAFT_180884, BCV69DRAFT_248914, BCV69DRAFT_166787, BCV69DRAFT_248954, BCV69DRAFT_268875, BCV69DRAFT_268178, BCV69DRAFT_282218, BCV69DRAFT_281808, BCV69DRAFT_283544, BCV69DRAFT_267635, BCV69DRAFT_268638, BCV69DRAFT_280372, BCV69DRAFT_146537, BCV69DRAFT_246454, BCV69DRAFT_244982, BCV69DRAFT_255631, BCV69DRAFT_269981, BCV69DRAFT_280601, BCV69DRAFT_281576, BCV69DRAFT_280845, BCV69DRAFT_279522, BCV69DRAFT_275293, BCV69DRAFT_265583, BCV69DRAFT_280973, BCV69DRAFT_17238, BCV69DRAFT_266436, BCV69DRAFT_279737, BCV69DRAFT_264697 -> Mixed, incl. Fatty acid beta-oxidation, and Protein import into peroxisome matrix
BCV69DRAFT_252881, BCV69DRAFT_284773, BCV69DRAFT_273766, BCV69DRAFT_285203, BCV69DRAFT_288520, BCV69DRAFT_262225, BCV69DRAFT_284468, BCV69DRAFT_272086, BCV69DRAFT_284747, BCV69DRAFT_290923, BCV69DRAFT_291013, BCV69DRAFT_36229, BCV69DRAFT_260801, BCV69DRAFT_283796, BCV69DRAFT_283870, BCV69DRAFT_287936, BCV69DRAFT_283902, BCV69DRAFT_312589, BCV69DRAFT_282865, BCV69DRAFT_283904, BCV69DRAFT_248914, BCV69DRAFT_166787, BCV69DRAFT_268875, BCV69DRAFT_268178, BCV69DRAFT_282218, BCV69DRAFT_281808, BCV69DRAFT_283544, BCV69DRAFT_267635, BCV69DRAFT_268638, BCV69DRAFT_280372, BCV69DRAFT_146537, BCV69DRAFT_246454, BCV69DRAFT_244982, BCV69DRAFT_255631, BCV69DRAFT_269981, BCV69DRAFT_280601, BCV69DRAFT_281576, BCV69DRAFT_280845, BCV69DRAFT_279522, BCV69DRAFT_265583, BCV69DRAFT_280973, BCV69DRAFT_17238, BCV69DRAFT_266436, BCV69DRAFT_264697 -> Fatty acid beta-oxidation, and Protein import into peroxisome matrix
